Mouse-GEM: Serotonin and melatonin biosynthesis
Organism: Mus musculus
20 reactions and 39 genes.

1. L-tryptophan,tetrahydrobiopterin:oxygen oxidoreductase(5-hydroxylating), EC 1.14.16.4
   O2 + tetrahydrobiopterin + tryptophan → 4alpha-hydroxytetrahydrobiopterin + 5-hydroxy-L-tryptophan  (cytosol)
   Genes: Tph1 or Tph2

2. 5-Hydroxy-L-tryptophan decarboxy-lyase, EC 4.1.1.28
   5-hydroxy-L-tryptophan + H+ → CO2 + serotonin  (cytosol)
   Genes: Ddc
   Evidence: PMID 11513473

3. acetyl-CoA:aralkylamine N-acetyltransferase, EC 2.3.1.87
   acetyl-CoA + serotonin → CoA + H+ + N-acetyl-serotonin  (cytosol)
   Genes: Aanat

4. S-adenosyl-L-homocysteine:N-acetylserotonin O-methyltransferase, EC 2.1.1.4
   N-acetyl-serotonin + SAM → H+ + melatonin + SAH  (cytosol)
   Genes: Asmt

5. melatonin,NADPH-hemoprotein reductase:oxygen oxidoreductase, EC 1.14.14.1
   6-hydroxymelatonin + H+ ⇌ hydroxide + melatonin  (cytosol)
   Genes: Cyp1b1 or Cyp1a1 or Cyp1a2
   Evidence: PMID 12044950

6. hydroxide to melatonin radical conversion
   hydroxide + melatonin ⇌ melatonin radical  (cytosol)
   Evidence: PMID 12044950

7. cyclic-3-hydroxymelatonin hydrolysis
   cyclic-3-hydroxymelatonin + H2O ⇌ hydroxide + melatonin radical  (cytosol)
   Evidence: PMID 12044950

8. melatonin:oxygen 2,3-dioxygenase (indole-decyclizing), EC 1.13.11.52
   melatonin + O2 → formyl-N-acetyl-5-methoxykynurenamine  (cytosol)
   Genes: Ido1 or Ido2
   Evidence: PMID 12044950

9. formyl-N-acetyl-5-methoxykynurenamine decarboxylation
   2 formyl-N-acetyl-5-methoxykynurenamine + H2O2 → CO2 + formate + H+ + 2 N-acetyl-5-methoxykynuramine  (cytosol)
   Evidence: PMID 12044950

10. Pictet-Spengler condensation of serotonin with formaldehyde
   formaldehyde + serotonin → 6-hydroxy-1,2,3,4-tetrahydro-beta-carboline + H2O  (cytosol)
   Evidence: PMID 8891913

11. S-Adenosyl-L-methionine:amine N-methyltransferase, EC 2.1.1.49
   SAM + serotonin → H+ + N-methylserotonin + SAH  (cytosol)
   Genes: Inmt

12. S-Adenosyl-L-methionine:amine N-methyltransferase, EC 2.1.1.49
   N-methylserotonin + SAM ⇌ bufotenine + 2 H+ + SAH  (cytosol)
   Genes: Inmt

13. 5-hydroxytryptamine:oxygen 2,3-dioxygenase (indole-decyclizing), EC 1.13.11.52
   O2 + serotonin → formyl-5-hydroxykynurenamine  (cytosol)
   Genes: Ido1 or Ido2

14. 5-Hydroxytryptamine:oxygen oxidoreductase(deaminating)(flavin-containing), EC 1.4.3.4
   H2O + O2 + serotonin → 5-hydroxyindoleacetaldehyde + H+ + H2O2 + NH3  (cytosol)
   Genes: Maob or Maoa

15. 5-Hydroxyindoleacetaldehyde:NAD+ oxidoreductase, EC 1.2.1.3
   5-hydroxyindoleacetaldehyde + H2O + NAD+ → 5-hydroxyindoleacetate + 2 H+ + NADH  (cytosol)
   Genes: Aldh3a2 or Aldh2 or Aldh1b1 or Aldh9a1 or Aldh7a1
   Evidence: PMID 8155713, 8605195

16. S-Adenosyl-L-methionine:N-acetylserotonin O-methyltransferase, EC 2.1.1.4
   5-hydroxyindoleacetate + SAM → 5-methoxyindoleacetate + H+ + SAH  (cytosol)
   Genes: Asmt

17. 5-hydroxyindoleacetaldehyde:oxygen oxidoreductase, EC 1.2.3.1
   5-hydroxyindoleacetaldehyde + H2O + O2 → 5-hydroxyindoleacetate + H+ + H2O2  (cytosol)
   Genes: Aox1
   Evidence: PMID 11569919, 16143537

18. alcohol dehydrogenase (5-hydroxyindoleacetaldehyde), EC 1.1.1.1
   5-hydroxyindoleacetaldehyde + H+ + NADPH ⇌ 5-hydroxytryptophol + NADP+  (cytosol)
   Genes: Adhfe1 or Adh6b or Adh1 or Adh7 or Adh5 or Adh4
   Evidence: PMID 10336614

19. catechol O-methyltransferase (5-hydroxytryptophol), EC 2.1.1.6
   5-hydroxytryptophol + SAM → 5-methoxytryptophol + H+ + SAH  (cytosol)
   Genes: Comt or Tomt
   Evidence: PMID 7743212, 11821057

20. 6-hydroxymelatonin-sulfate to 6-hydroxymelatonin conversion, EC 2.8.2.-
   6-hydroxymelatonin-sulfate + H+ ⇌ 6-hydroxymelatonin + sulfite  (cytosol)
   Genes: Ndst1 or Chst10 or Sult4a1 or Chst5 or Ndst4 or Chst7 or Hs2st1 or Chst9 or Sult1b1 or Gal3st4 or Sult1c2 or Sult1a1

Genes: Tph1, Tph2, Ddc, Aanat, Asmt, Cyp1b1, Cyp1a1, Cyp1a2, Ndst1, Chst10, Sult4a1, Chst5, Ndst4, Chst7, Hs2st1, Chst9, Sult1b1, Gal3st4, Sult1c2, Sult1a1, Ido1, Ido2, Inmt, Maob, Maoa, Aldh3a2, Aldh2, Aldh1b1, Aldh9a1, Aldh7a1, Aox1, Adhfe1, Adh6b, Adh1, Adh7, Adh5, Adh4, Comt, Tomt